Pathway: Phenylalanine metabolism - Cutaneotrichosporon cavernicola
KEGG pathway ccac00360
Organism: Cutaneotrichosporon cavernicola (Eukaryotes > Fungi > Basidiomycetes > Tremellomycetes)
Genes are placed on KEGG's reference pathway by orthology. The organism may not use every step.
Class: Metabolism > Amino acid metabolism

[Reactions]
* (3S)-3-Hydroxyadipyl-CoA => 3-Oxoadipyl-CoA. (3S)-3-Hydroxyadipyl-CoA + NAD+ <=> 3-Oxoadipyl-CoA + NADH + H+ (R06941, EC 1.1.1.157). Catalysed by 3-hydroxybutyryl-CoA dehydrogenase: CcaverHIS019_0305890 (CcaHIS019_0305890), CcaverHIS019_0403160 (CcaHIS019_0403160).
* Phenylacetic acid => 2-Hydroxyphenylacetate. Phenylacetic acid + [Reduced NADPH---hemoprotein reductase] + Oxygen <=> 2-Hydroxyphenylacetate + [Oxidized NADPH---hemoprotein reductase] + H2O (R05487, EC 1.14.14.54). Catalysed by phenylacetate 2-hydroxylase: CcaverHIS019_0108630 (CcaHIS019_0108630).
* Phenylpyruvate <=> L-Phenylalanine. L-Phenylalanine + 2-Oxoglutarate <=> Phenylpyruvate + L-Glutamate (R00694, EC 2.6.1.1, 2.6.1.5, 2.6.1.57, 2.6.1.9). Catalysed by histidinol-phosphate aminotransferase: HIS5 (CcaHIS019_0501610); aromatic amino acid aminotransferase I / 2-aminoadipate transaminase: CcaverHIS019_0701480 (CcaHIS019_0701480), CcaverHIS019_0705380 (CcaHIS019_0705380); aspartate aminotransferase, mitochondrial: AAT1 (CcaHIS019_0202900), AAT1 (CcaHIS019_0209830).
* 2-Phenylacetamide => Phenylacetic acid. 2-Phenylacetamide + H2O <=> Phenylacetic acid + Ammonia (R02540, EC 3.5.1.4). Catalysed by amidase: CcaverHIS019_0603590 (CcaHIS019_0603590), CcaverHIS019_0607070 (CcaHIS019_0607070), CcaverHIS019_0700170 (CcaHIS019_0700170), CcaverHIS019_0108970 (CcaHIS019_0108970), CcaverHIS019_0205530 (CcaHIS019_0205530), CcaverHIS019_0209790 (CcaHIS019_0209790), CcaverHIS019_0211930 (CcaHIS019_0211930), CcaverHIS019_0300810 (CcaHIS019_0300810), CcaverHIS019_0504280 (CcaHIS019_0504280).
* L-Phenylalanine => trans-Cinnamate. L-Phenylalanine <=> trans-Cinnamate + Ammonia (R00697, EC 4.3.1.24). Catalysed by phenylalanine ammonia-lyase: CcaverHIS019_0207040 (CcaHIS019_0207040).
* L-Phenylalanine => Phenethylamine. L-Phenylalanine <=> Phenethylamine + CO2 (R00699, EC 4.1.1.28). Catalysed by aromatic-L-amino-acid/L-tryptophan decarboxylase: CcaverHIS019_0511140 (CcaHIS019_0511140).
* Phenethylamine <=> Phenylacetaldehyde. Phenethylamine + Oxygen + H2O <=> Phenylacetaldehyde + Ammonia + Hydrogen peroxide (R02613, EC 1.4.3.21). Catalysed by primary-amine oxidase: AMO1 (CcaHIS019_0700570), CcaverHIS019_0300680 (CcaHIS019_0300680), CcaverHIS019_0303460 (CcaHIS019_0303460).
